# Fructose and mannose metabolism - Levilactobacillus zymae
KEGG pathway lzy00051
Organism: Levilactobacillus zymae (Prokaryotes > Bacteria > Bacilli > Levilactobacillus)
Genes are placed on KEGG's reference pathway by orthology. The organism may not use every step.
Class: Metabolism > Carbohydrate metabolism

Reactions:
- D-Fructose => D-Fructose 6-phosphate. ATP + D-Fructose <=> ADP + D-Fructose 6-phosphate (R00760, EC 2.7.1.4). Catalysed by fructokinase: LZ3411_2461.
- D-Glyceraldehyde 3-phosphate <=> Glycerone phosphate (R01015, EC 5.3.1.1). Catalysed by triosephosphate isomerase (TIM): LZ3411_0712.
- D-Mannose => D-Mannose 6-phosphate. Protein N(pi)-phospho-L-histidine + D-Mannose <=> Protein histidine + D-Mannose 6-phosphate (R02630, EC 2.7.1.191). Catalysed by mannose PTS system EIIA component: LZ3411_0581; mannose PTS system EIIAB component: LZ3411_0582; mannose PTS system EIIC component: LZ3411_0583; mannose PTS system EIID component: LZ3411_0584.
- alpha-D-Glucose <=> D-Fructose (R00878, EC 5.3.1.5). Catalysed by xylose isomerase: LZ3411_2165.
